S-adenosylmethioninamine biosynthesis in Garciella nitratireducens DSM 15102

Class: Amine and polyamine biosynthesis. Proteins placed by automatic annotation (unreviewed entries).

Sub-pathway: S-adenosylmethioninamine from S-adenosyl-L-methionine
Step 1 of 1: adenosylmethionine decarboxylase (EC 4.1.1.50). Genes: speH (SAMN02745973_00670, A0A1T4KRE1)
  S-adenosyl-L-methionine + H(+) = S-adenosyl 3-(methylsulfanyl)propylamine + CO2 [RHEA:15981]
